Organism: Lactiplantibacillus plantarum ZJ316, genome GCF_000338115.2 (Bacilli); 3 of 9 orthologous groups of one pathway present.

- UbiD, 3-polyprenyl-4-hydroxybenzoate decarboxylase catalytic subunit (COG0043; EC 4.1.1.98): ZJ316_RS13450 (WP_003644796.1, 490 aa)
  a 4-hydroxy-3-(all-trans-polyprenyl)benzoate + H(+) = a 2-(all-trans-polyprenyl)phenol + CO2
- AarF, Probable protein kinase of UbiI (COG0661): ZJ316_RS00450 (WP_015379526.1, 578 aa)
- UbiG, 2-polyprenyl-6-hydroxyphenol methylase (COG2227; EC 2.1.1.222): ZJ316_RS07430 (WP_003645186.1, 244 aa)
  a 3-(all-trans-polyprenyl)benzene-1,2-diol + S-adenosyl-L-methionine = a 2-methoxy-6-(all-trans-polyprenyl)phenol + S-adenosyl-L-homocysteine + H(+)
Not found in this genome: UbiC (COG3161), UbiA (COG0382), UbiX (COG0163), UbiH (COG0654), COQ7 (COG2941), COQ4 (COG5031)

Pathway or system: Ubiquinone biosynthesis.
